MapMan bin: Protein biosynthesis > ribosome biogenesis > rRNA biosynthesis > rRNA transcription > rDNA transcriptional regulator (NOF1)
Species: Utricularia gibba
Database: MapMan bin assignment (PLAZA 5.0)
Identifier: 17.1.1.1.2
Parent bin: Protein biosynthesis > ribosome biogenesis > rRNA biosynthesis > rRNA transcription

Genes assigned to this bin (1):
- unitig_8.g3549
